One subsystem of AGORA2 Catabacter hongkongensis HKU16, a genome-scale metabolic model of Catabacter hongkongensis HKU16, version 2.01: 14 reactions and 12 genes.

1. L-aspartate oxidase, EC 1.4.3.16
   L-aspartate + H2O + O2 → Hydrogen peroxide + Ammonium + Oxaloacetate  (cytosol)
   Genes: CHK_RS15225

2. L-aspartate oxidase, EC 1.4.3.16
   L-aspartate + Fumarate → H+ + Iminoaspartate + Succinate  (cytosol)

3. L-aspartate oxidase, EC 1.4.3.16
   L-aspartate + O2 → Hydrogen peroxide + H+ + Iminoaspartate  (cytosol)
   Genes: CHK_RS15225

4. NAD Kinase, EC 2.7.1.23
   ATP + NAD+ → ADP + H+ + NADP+  (cytosol)
   Genes: CHK_RS12395

5. NAD kinase (dTTP), EC 2.7.1.23
   dTTP + NAD+ → dTDP + H+ + NADP+  (cytosol)
   Genes: CHK_RS12395

6. NADH peroxidase
   Hydrogen peroxide + H+ + NADH → 2 H2O + NAD+  (cytosol)
   Genes: CHK_RS09715

7. Purine-Nucleoside Phosphorylase, EC 2.4.2.-, 2.4.2.1
   phosphate + N-Ribosylnicotinamide ⇌ H+ + Nicotinamide + alpha-D-Ribose 1-phosphate  (cytosol)
   Genes: CHK_RS12375 or CHK_RS08485

8. nicotinamidase, EC 3.5.1.19
   H2O + Nicotinamide → Nicotinate + Ammonium  (cytosol)
   Genes: CHK_RS11390

9. NAPRTase, EC 2.4.2.11
   H+ + Nicotinate + 5-Phospho-alpha-D-ribose 1-diphosphate → Nicotinate D-ribonucleotide + Diphosphate  (cytosol)
   Genes: CHK_RS12400

10. Nicotinate-Nucleotide Adenylyltransferase, EC 2.7.7.1, 2.7.7.18
   ATP + H+ + Nicotinate D-ribonucleotide → Deamino-NAD+ + Diphosphate  (cytosol)
   Genes: CHK_RS11270

11. NAD synthase (nh3), EC 6.3.1.5, 6.3.5.1
   ATP + Deamino-NAD+ + Ammonium → AMP + H+ + NAD+ + Diphosphate  (cytosol)
   Genes: CHK_RS15555

12. Nicotinate-nucleotide dimethylbenzimidazole phosphoribosyltransferase, EC 2.4.2.21
   5,6-Dimethylbenzimidazole + Nicotinate D-ribonucleotide → N1-(5-Phospho-alpha-D-ribosyl)-5,6-dimethylbenzimidazole + H+ + Nicotinate  (cytosol)
   Genes: CHK_RS00545 or CHK_RS04200

13. nucleotide phosphatase, EC 2.4.2.1
   H+ + Nicotinate + alpha-D-Ribose 1-phosphate ⇌ Nicotinate D-ribonucleoside + phosphate  (cytosol)
   Genes: CHK_RS12375 or CHK_RS08485

14. Nicotinate D-Ribonucleotide Phosphohydrolase, EC 3.1.3.-, 3.1.3.5
   H2O + Nicotinate D-ribonucleotide → Nicotinate D-ribonucleoside + phosphate  (cytosol)
   Genes: CHK_RS04230

Genes: CHK_RS15225, CHK_RS12395, CHK_RS15555, CHK_RS12400, CHK_RS11390, CHK_RS11270, CHK_RS00545, CHK_RS04200, CHK_RS12375, CHK_RS08485, CHK_RS09715, CHK_RS04230

Subsystem: NAD metabolism